L-valine biosynthesis in Streptococcus symci

Class: Amino-acid biosynthesis. Proteins placed by automatic annotation (unreviewed entries).

Sub-pathway: L-valine from pyruvate
Step 1 of 4: acetolactate synthase (EC 2.2.1.6). Genes: FJN11_01280 (A0A501PDC1), ilvN (FJN11_01285, A0A501PE90)
  2 pyruvate + H(+) = (2S)-2-acetolactate + CO2 [RHEA:25249]
Step 2 of 4: ketol-acid reductoisomerase (NADP(+)) (EC 1.1.1.86); ketol-acid reductoisomerase [NAD(P)(+)] (EC 1.1.1.383). Genes: ilvC (FJN11_01290, A0A501PDZ2)
  (2R)-2,3-dihydroxy-3-methylbutanoate + NADP(+) = (2S)-2-acetolactate + NADPH + H(+) [RHEA:22068]
  (2R,3R)-2,3-dihydroxy-3-methylpentanoate + NADP(+) = (S)-2-ethyl-2-hydroxy-3-oxobutanoate + NADPH + H(+) [RHEA:13493]
Step 3 of 4: dihydroxy-acid dehydratase (EC 4.2.1.9). Genes: ilvD (FJN11_09825, A0A501P7I7)
  (2R)-2,3-dihydroxy-3-methylbutanoate = 3-methyl-2-oxobutanoate + H2O [RHEA:24809]
  (2R,3R)-2,3-dihydroxy-3-methylpentanoate = (S)-3-methyl-2-oxopentanoate + H2O [RHEA:27694]
Step 4 of 4: branched-chain-amino-acid transaminase (EC 2.6.1.42). Genes: FJN11_03450 (A0A501PDV9)
  L-valine + 2-oxoglutarate = 3-methyl-2-oxobutanoate + L-glutamate [RHEA:24813]
  L-leucine + 2-oxoglutarate = 4-methyl-2-oxopentanoate + L-glutamate [RHEA:18321]
  L-isoleucine + 2-oxoglutarate = (S)-3-methyl-2-oxopentanoate + L-glutamate [RHEA:24801]
